# Protein homeostasis > proteolysis > serine-type peptidase activities > S8-class protease (subtilisin) families > protease (SBT4)

Organism: Schrenkiella parvula
Source: MapMan bin assignment (PLAZA 5.0)

Genes assigned to this bin (10):
- Sp4g22130
- Sp5g14890
- Sp6g00310
- Sp6g20510
- Sp6g20800
- Sp6g20870
- Sp6g20880
- Sp6g20890
- Sp6g22300
- Sp6g39130

Identifier: 19.4.2.1.4
Parent bin: Protein homeostasis > proteolysis > serine-type peptidase activities > S8-class protease (subtilisin) families
